Glycerophospholipid metabolism in Neisseria zalophi

Class: Membrane lipid metabolism. Proteins placed by automatic annotation (unreviewed entries).

Member: glycerol-3-phosphate dehydrogenase [NAD(P)(+)] (EC 1.1.1.94); glycerol-3-phosphate dehydrogenase (NAD(+)) (EC 1.1.1.8). Genes: gpsA (D0T92_11045, A0A5J6PXV2)
  sn-glycerol 3-phosphate + NAD(+) = dihydroxyacetone phosphate + NADH + H(+) [RHEA:11092]
  sn-glycerol 3-phosphate + NADP(+) = dihydroxyacetone phosphate + NADPH + H(+) [RHEA:11096]
